Transport in Actinoplanes derwentensis DSM 43941
Subsystem of EMBL GEMs Actinoplanes derwentensis DSM 43941, a genome-scale metabolic model of Actinoplanes derwentensis DSM 43941. It holds 91 reactions and 103 genes.
The model file names no subsystems; reactions are grouped by the subsystem or pathway that their identifiers have in BiGG, VMH, KEGG or MetaCyc, so a group may be only a fragment of its pathway.

reaction | equation | compartment | EC | gene rule | PMID
2 Phosphoglycolate transport inout via proton symport | H+ [extracellular space] + 2-Phosphoglycolate [extracellular space] ⇌ 2-Phosphoglycolate [cytosol] + H+ [cytosol] | several | - | - | -
3  AMP transport inout via proton symport | 3'-AMP [extracellular space] + H+ [extracellular space] ⇌ H+ [cytosol] + 3'-AMP [cytosol] | several | - | - | -
3  CMP transport in via proton symport | 3'-cmp [extracellular space] + H+ [extracellular space] ⇌ H+ [cytosol] + 3'-cmp [cytosol] | several | - | - | -
Guanosine 3  phsophate transport inout via proton symport | 3'-GMP [extracellular space] + H+ [extracellular space] ⇌ H+ [cytosol] + 3'-GMP [cytosol] | several | - | - | -
3  UMP transport in via proton symport | 3'-UMP [extracellular space] + H+ [extracellular space] ⇌ H+ [cytosol] + 3'-UMP [cytosol] | several | - | - | -
4-hydroxy-L-threonine transport | 4-Hydroxy-L-threonine [extracellular space] ⇌ 4-Hydroxy-L-threonine [periplasm] | several | - | WP_092546942.1 | -
L arabinitol transport via passive diffusion | L Arabinitol [extracellular space] ⇌ L Arabinitol [cytosol] | several | - | - | -
ACYSBMNt | Acetyl-cystine-bimane [cytosol] ⇌ Acetyl-cystine-bimane [extracellular space] | several | - | - | -
Adenosine transport in via proton symport | Adenosine [extracellular space] + H+ [extracellular space] → Adenosine [cytosol] + H+ [cytosol] | several | - | WP_092543490.1 | -
L-arabinose transport via ABC system | ATP [cytosol] + H2O [cytosol] + L-Arabinose [extracellular space] → ADP [cytosol] + L-Arabinose [cytosol] + H+ [cytosol] + Phosphate [cytosol] | several | 3.6.3.17 | WP_092554768.1 or (WP_092540440.1 and WP_092541400.1 and WP_092545324.1) | -
L-arabinose transport via proton symport | L-Arabinose [extracellular space] + H+ [extracellular space] ⇌ L-Arabinose [cytosol] + H+ [cytosol] | several | - | WP_092545363.1 | -
BMNt | Bimane [cytosol] ⇌ Bimane [extracellular space] | several | - | - | -
Butanesulfonate transport via ABC system | ATP [cytosol] + H2O [cytosol] + Butanesulfonate [extracellular space] → ADP [cytosol] + H+ [cytosol] + Phosphate [cytosol] + Butanesulfonate [cytosol] | several | - | - | -
Calcium transport inout via proton antiporter | Calcium [cytosol] + H+ [extracellular space] ⇌ H+ [cytosol] + Calcium [extracellular space] | several | - | WP_092557523.1 | -
Choline transport via ABC system | ATP [cytosol] + H2O [cytosol] + Choline [extracellular space] → ADP [cytosol] + Choline [cytosol] + H+ [cytosol] + Phosphate [cytosol] | several | - | WP_092542379.1 and WP_092542381.1 and WP_092542383.1 and WP_092556659.1 | -
Citrate transport in via Ni complex | Citrate [extracellular space] + H+ [extracellular space] + Nickel [extracellular space] → Citrate [cytosol] + H+ [cytosol] + Nickel [cytosol] | several | - | - | -
Cytosine transport in via proton symport | Cytosine [extracellular space] + H+ [extracellular space] → Cytosine [cytosol] + H+ [cytosol] | several | - | WP_092543490.1 | -
Dextrin transport in via proton symport | H+ [extracellular space] + Dextrin [extracellular space] → H+ [cytosol] + Dextrin [cytosol] | several | - | - | -
Dipeptide transport via ABC system  cgly | ATP [cytosol] + H2O [cytosol] + Cys-Gly [extracellular space] → ADP [cytosol] + Cys-Gly [cytosol] + H+ [cytosol] + Phosphate [cytosol] | several | - | WP_092548566.1 and WP_092548569.1 and WP_092548572.1 and WP_092551505.1 | -
1-deoxy-d-xyluose transport | 1-deoxy-D-xylulose [extracellular space] ⇌ 1-deoxy-D-xylulose [periplasm] | several | - | WP_092546942.1 | -
Ethanesulfonate transport via ABC system | ATP [cytosol] + H2O [cytosol] + Ethanesulfonate [extracellular space] → ADP [cytosol] + H+ [cytosol] + Phosphate [cytosol] + Ethanesulfonate [cytosol] | several | - | - | -
Iron (II) transport via ABC system | ATP [cytosol] + H2O [cytosol] + Fe2+ [extracellular space] → ADP [cytosol] + Fe2+ [cytosol] + H+ [cytosol] + Phosphate [cytosol] | several | - | WP_092541515.1 and WP_092548653.1 | -
Iron (III) transport via ABC system | ATP [cytosol] + H2O [cytosol] + Fe3+ [extracellular space] → ADP [cytosol] + Fe3+ [cytosol] + H+ [cytosol] + Phosphate [cytosol] | several | 3.6.3.30 | WP_092541515.1 and WP_092548653.1 | -
Ferric iron uptake, plasma membrane | Fe3+ [extracellular space] → Fe3+ [cytosol] | several | - | WP_092542148.1 and WP_092542150.1 and WP_092542152.1 | -
Fumarate reversible transport via symport | Fumarate [extracellular space] + H+ [extracellular space] ⇌ Fumarate [cytosol] + H+ [cytosol] | several | - | WP_092546192.1 | -
D-galactose transport via ABC system | ATP [cytosol] + H2O [cytosol] + D-Galactose [extracellular space] → ADP [cytosol] + D-Galactose [cytosol] + H+ [cytosol] + Phosphate [cytosol] | several | 3.6.3.17 | WP_092555108.1 and WP_092555269.1 and WP_092558529.1 | -
Galactarate transport in via proton symport | H+ [extracellular space] + D Galactarate [extracellular space] → H+ [cytosol] + D Galactarate [cytosol] | several | - | - | -
D galactose transport in via proton symport | D-Galactose [extracellular space] + H+ [extracellular space] → D-Galactose [cytosol] + H+ [cytosol] | several | - | WP_092545363.1 | -
D-galacturonate transport via proton symport, reversible | D-Galacturonate [extracellular space] + H+ [extracellular space] ⇌ D-Galacturonate [cytosol] + H+ [cytosol] | several | - | WP_092554506.1 or WP_092557497.1 | -
D-glucose transport via ABC system | ATP [cytosol] + H2O [cytosol] + D-Glucose [extracellular space] → ADP [cytosol] + D-Glucose [cytosol] + H+ [cytosol] + Phosphate [cytosol] | several | 3.6.3.17 | (WP_092545235.1 and WP_092545236.1 and WP_092557104.1) or (WP_092555108.1 and WP_092555269.1 and WP_092558529.1) | -
D gluconate transport via proton symport | H+ [extracellular space] + D Gluconate [extracellular space] → H+ [cytosol] + D Gluconate [cytosol] | several | - | - | -
D-gluconate transport via proton symport, reversible | D-Gluconate [extracellular space] + H+ [extracellular space] ⇌ D-Gluconate [cytosol] + H+ [cytosol] | several | - | - | -
D-glucuronate transport via proton symport, reversible | D-Glucuronate [extracellular space] + H+ [extracellular space] ⇌ D-Glucuronate [cytosol] + H+ [cytosol] | several | - | WP_092554506.1 or WP_092557497.1 | -
L-glutamine transport via ABC system | ATP [cytosol] + H2O [cytosol] + L-Glutamine [extracellular space] → ADP [cytosol] + L-Glutamine [cytosol] + H+ [cytosol] + Phosphate [cytosol] | several | 3.6.3.21 | WP_092546260.1 and WP_092553789.1 and WP_092553792.1 and WP_092553798.1 | -
L-glutamate transport via ABC system | ATP [cytosol] + H2O [cytosol] + L-Glutamate [extracellular space] → ADP [cytosol] + L-Glutamate [cytosol] + H+ [cytosol] + Phosphate [cytosol] | several | 3.6.3.21 | WP_092553798.1 and WP_092556068.1 | -
Glucan transport via ATP transporter | ATP [cytosol] + H2O [cytosol] + Beta-1,3/1,4-glucan (Barley, n=6, Glc beta1->3,4 Glc) [extracellular space] → ADP [cytosol] + H+ [cytosol] + Phosphate [cytosol] + Beta-1,3/1,4-glucan (Barley, n=6, Glc beta1->3,4 Glc) [cytosol] | several | - | - | -
Glucan transport via ATP transporter | ATP [cytosol] + H2O [cytosol] + Beta-1,3/1,4-glucan (Barley, n=4, Glc beta1->3,4 Glc) [extracellular space] → ADP [cytosol] + H+ [cytosol] + Phosphate [cytosol] + Beta-1,3/1,4-glucan (Barley, n=4, Glc beta1->3,4 Glc) [cytosol] | several | - | - | -
Glycine betaine transport via ABC system | ATP [cytosol] + H2O [cytosol] + Glycine betaine [extracellular space] → ADP [cytosol] + Glycine betaine [cytosol] + H+ [cytosol] + Phosphate [cytosol] | several | - | WP_092542379.1 and WP_092542381.1 and WP_092542383.1 and WP_092556659.1 | -
Glycine betaine transport via proton symport, reversible | Glycine betaine [extracellular space] + H+ [extracellular space] ⇌ Glycine betaine [cytosol] + H+ [cytosol] | several | - | - | -
Sn-Glycerol 3-phosphate transport via ABC system | ATP [cytosol] + H2O [cytosol] + Glycerol 3-phosphate [extracellular space] → ADP [cytosol] + Glycerol 3-phosphate [cytosol] + H+ [cytosol] + Phosphate [cytosol] | several | 3.6.3.20 | WP_092541402.1 and WP_092554528.1 and WP_092555451.1 | -
Hexadecanoate transport via proton symport | H+ [periplasm] + Hexadecanoate (n-C16:0) [periplasm] → H+ [cytosol] + Hexadecanoate (n-C16:0) [cytosol] | several | - | WP_092553104.1 | -
Hexanesulfonate transport via ABC system | ATP [cytosol] + H2O [cytosol] + Hexanesulfonate [extracellular space] → ADP [cytosol] + H+ [cytosol] + Phosphate [cytosol] + Hexanesulfonate [cytosol] | several | - | - | -
Inosine transport in via proton symport | H+ [extracellular space] + Inosine [extracellular space] → H+ [cytosol] + Inosine [cytosol] | several | - | WP_092543490.1 | -
Inositol transport in via proton symport | H+ [extracellular space] + Myo-Inositol [extracellular space] ⇌ H+ [cytosol] + Myo-Inositol [cytosol] | several | - | - | -
Isethionate transport via ABC system | ATP [cytosol] + H2O [cytosol] + Isethionate [extracellular space] → ADP [cytosol] + H+ [cytosol] + Phosphate [cytosol] + Isethionate [cytosol] | several | - | - | -
Lactose transport via ABC system (import) | ATP [cytosol] + H2O [cytosol] + Lactose [extracellular space] → ADP [cytosol] + H+ [cytosol] + Lactose [cytosol] + Phosphate [cytosol] | several | - | (WP_092540513.1 and WP_092540515.1 and WP_092555461.1) or (WP_092545572.1 and WP_092545573.1 and WP_092545574.1) | -
L LACt3 | L-Lactate [cytosol] + H+ [extracellular space] → H+ [cytosol] + L-Lactate [extracellular space] | several | - | WP_092551757.1 | -
Laminoribiose transport via ABC-transporter | ATP [cytosol] + H2O [cytosol] + Laminaribiose [extracellular space] → ADP [cytosol] + H+ [cytosol] + Phosphate [cytosol] + Laminaribiose [cytosol] | several | - | WP_092555108.1 and WP_092555269.1 and WP_092558529.1 | -
L malate reversible transport via proton symport | H+ [extracellular space] + L-Malate [extracellular space] ⇌ H+ [cytosol] + L-Malate [cytosol] | several | - | WP_092546192.1 | -
Maltose transport via ABC system | ATP [cytosol] + H2O [cytosol] + Maltose [extracellular space] → ADP [cytosol] + H+ [cytosol] + Maltose [cytosol] + Phosphate [cytosol] | several | 3.6.3.19 | (WP_092542302.1 and WP_092544260.1 and WP_092545281.1) or (WP_092545235.1 and WP_092545236.1 and WP_092557104.1) or (WP_092555108.1 and WP_092555269.1 and WP_092558529.1) | -
MALTHPabc | ATP [cytosol] + H2O [cytosol] + Maltoheptaose [extracellular space] → ADP [cytosol] + H+ [cytosol] + Maltoheptaose [cytosol] + Phosphate [cytosol] | several | - | WP_092545235.1 and WP_092545236.1 and WP_092557104.1 | -
Maltotriose transport via ABC system | ATP [cytosol] + H2O [cytosol] + Maltotriose [extracellular space] → ADP [cytosol] + H+ [cytosol] + Maltotriose [cytosol] + Phosphate [cytosol] | several | 3.6.3 | WP_092555108.1 and WP_092555269.1 and WP_092558529.1 | -
Mannobiose transport via ABC transporter | ATP [cytosol] + H2O [cytosol] + Mannobiose (beta-1,4) [extracellular space] → ADP [cytosol] + H+ [cytosol] + Phosphate [cytosol] + Mannobiose (beta-1,4) [cytosol] | several | - | WP_092541838.1 and WP_092541840.1 and WP_092541842.1 and WP_092541844.1 and WP_092541846.1 | -
Mannotetraose transport via ABC transporter | ATP [cytosol] + H2O [cytosol] + Mannotetraose [extracellular space] → ADP [cytosol] + H+ [cytosol] + Phosphate [cytosol] + Mannotetraose [cytosol] | several | - | - | -
Melibiose transport via ABC system (import) | ATP [cytosol] + H2O [cytosol] + Melibiose [extracellular space] → ADP [cytosol] + H+ [cytosol] + Melibiose [cytosol] + Phosphate [cytosol] | several | - | WP_092555108.1 and WP_092555269.1 and WP_092558529.1 | -
L-methionine transport via ABC system | ATP [cytosol] + H2O [cytosol] + L-Methionine [extracellular space] → ADP [cytosol] + H+ [cytosol] + L-Methionine [cytosol] + Phosphate [cytosol] | several | - | (WP_092540495.1 and WP_092540497.1 and WP_092540499.1) or (WP_092540497.1 and WP_092540499.1 and WP_092548084.1) | -
Magnesium transport in/out via permease (no H+) | Magnesium [extracellular space] → Magnesium [cytosol] | several | - | WP_092550580.1 or WP_092552210.1 or WP_092554748.1 | -
Sodium proton antiporter (H:NA is 2) | Sodium [cytosol] + 2 H+ [extracellular space] → 2 H+ [cytosol] + Sodium [extracellular space] | several | - | WP_092543917.1 | -
Nitrate transport in via nitrite antiport | Nitrite [cytosol] + Nitrate [extracellular space] → Nitrate [cytosol] + Nitrite [extracellular space] | several | - | WP_092555535.1 | -
O-antigen unit (O5) translocase | H+ [periplasm] + Undecaprenyl diphosphate galactose-rhamnose-mannose-abequose-acetyl [cytosol] → H+ [cytosol] + Undecaprenyl diphosphate galactose-rhamnose-mannose-abequose-acetyl [periplasm] | several | - | - | -
O-antigen unit (O5) translocase | Undecaprenyl diphosphate galactose-rhamnose-mannose-abequose-acetyl [periplasm] → Undecaprenyl diphosphate galactose-rhamnose-mannose-abequose-acetyl [extracellular space] | several | - | - | -
Pdima translocase | Phthiocerol dimycocerosate A (Mtb) [cytosol] → Phthiocerol dimycocerosate A (Mtb) [extracellular space] | several | - | - | -
Phosphate transport via ABC system | ATP [cytosol] + H2O [cytosol] + Phosphate [extracellular space] → ADP [cytosol] + H+ [cytosol] + 2 Phosphate [cytosol] | several | 3.6.3.27 | WP_092551896.1 | -
L-proline transport via ABC system | ATP [cytosol] + H2O [cytosol] + L-Proline [extracellular space] → ADP [cytosol] + H+ [cytosol] + Phosphate [cytosol] + L-Proline [cytosol] | several | - | WP_092542379.1 and WP_092542381.1 and WP_092542383.1 and WP_092556659.1 | -
Putrescine transport via ABC system | ATP [cytosol] + H2O [cytosol] + Putrescine [extracellular space] → ADP [cytosol] + H+ [cytosol] + Phosphate [cytosol] + Putrescine [cytosol] | several | 3.6.3.31 | (WP_092541298.1 and WP_092541300.1 and WP_092556521.1 and WP_092556523.1) or (WP_092542467.1 and WP_092545835.1 and WP_092545836.1 and WP_092545838.1) | -
Agmatine/putrescine antiporter (periplasm) | Putrescine [cytosol] + Agmatine [periplasm] ⇌ Agmatine [cytosol] + Putrescine [periplasm] | several | - | WP_092542239.1 | -
D-ribose transport via ABC system | ATP [cytosol] + H2O [cytosol] + D-Ribose [extracellular space] → ADP [cytosol] + H+ [cytosol] + Phosphate [cytosol] + D-Ribose [cytosol] | several | 3.6.3.17 | (WP_092545235.1 and WP_092545236.1 and WP_092557104.1) or (WP_092540407.1 and WP_092540409.1 and WP_092540411.1 and WP_092540413.1) | -
Sulfate transport in via proton symport | H+ [extracellular space] + Sulfate [extracellular space] → H+ [cytosol] + Sulfate [cytosol] | several | - | WP_092543057.1 or WP_092558618.1 | -
Spermidine transport via ABC system | ATP [cytosol] + H2O [cytosol] + Spermidine [extracellular space] → ADP [cytosol] + H+ [cytosol] + Phosphate [cytosol] + Spermidine [cytosol] | several | 3.6.3.31 | (WP_092541298.1 and WP_092541300.1 and WP_092556521.1 and WP_092556523.1) or (WP_092542467.1 and WP_092545835.1 and WP_092545836.1 and WP_092545838.1) | -
Sulfur diffusion | Sulfur [extracellular space] ⇌ Sulfur [cytosol] | several | - | none (spontaneous) | -
Sucrose ABC transporter (periplasm) | ATP [cytosol] + H2O [cytosol] + Sucrose [periplasm] → ADP [cytosol] + H+ [cytosol] + Phosphate [cytosol] + Sucrose [cytosol] | several | - | WP_092545740.1 and WP_092545741.1 and WP_092545742.1 and WP_092551785.1 | -
Sulfoacetate transport via ABC system | ATP [cytosol] + H2O [cytosol] + Sulfoacetate [extracellular space] → ADP [cytosol] + H+ [cytosol] + Phosphate [cytosol] + Sulfoacetate [cytosol] | several | - | - | -
Tartrate/succinate antiporter | Succinate [cytosol] + L-tartrate [extracellular space] ⇌ L-tartrate [cytosol] + Succinate [extracellular space] | several | - | WP_092545610.1 | -
Trehalose  transport via ABC system | ATP [cytosol] + H2O [cytosol] + Trehalose [extracellular space] → ADP [cytosol] + H+ [cytosol] + Phosphate [cytosol] + Trehalose [cytosol] | several | - | WP_092545235.1 and WP_092545236.1 and WP_092557104.1 | -
Urate permease | H+ [extracellular space] + Urate [extracellular space] ⇌ H+ [cytosol] + Urate [cytosol] | several | - | - | -
Xylotriose ABC transport | ATP [cytosol] + H2O [cytosol] + Xylotriose [extracellular space] → ADP [cytosol] + H+ [cytosol] + Phosphate [cytosol] + Xylotriose [cytosol] | several | - | - | -
D-xylose transport via ABC system | ATP [cytosol] + H2O [cytosol] + D-Xylose [extracellular space] → ADP [cytosol] + H+ [cytosol] + Phosphate [cytosol] + D-Xylose [cytosol] | several | - | (WP_092540932.1 and WP_092543055.1 and WP_092557218.1) or (WP_092545235.1 and WP_092545236.1 and WP_092557104.1) or (WP_092545848.1 and WP_092545849.1 and WP_092545851.1) | -
Oligo-xylan ABC transport | ATP [cytosol] + H2O [cytosol] + Xylan (4 backbone units, 1 glcur side chain) [extracellular space] → ADP [cytosol] + H+ [cytosol] + Phosphate [cytosol] + Xylan (4 backbone units, 1 glcur side chain) [cytosol] | several | - | - | -
Xylobiose ABC transport | ATP [cytosol] + H2O [cytosol] + Xylobiose [extracellular space] → ADP [cytosol] + H+ [cytosol] + Phosphate [cytosol] + Xylobiose [cytosol] | several | - | - | -
D-xylose transport in via proton symport | H+ [extracellular space] + D-Xylose [extracellular space] → H+ [cytosol] + D-Xylose [cytosol] | several | - | WP_092545363.1 | -
Cadminum transport out via antiport | Cadmium [cytosol] + H+ [extracellular space] + Potassium [extracellular space] → H+ [cytosol] + Potassium [cytosol] + Cadmium [extracellular space] | several | - | WP_092547096.1 | -
NAKtr | Potassium [cytosol] + Sodium [extracellular space] → Sodium [cytosol] + Potassium [extracellular space] | several | - | WP_092549999.1 | -
Potassium ABC transporter | ATP [cytosol] + H2O [cytosol] + Potassium [extracellular space] → ADP [cytosol] + H+ [cytosol] + Potassium [cytosol] + Phosphate [cytosol] | several | 3.6.3.12 | WP_092556030.1 and WP_092556032.1 and WP_092556034.1 | -
Zinc transport out via antiport | Zinc [cytosol] + H+ [extracellular space] + Potassium [extracellular space] → H+ [cytosol] + Potassium [cytosol] + Zinc [extracellular space] | several | - | WP_092547096.1 | -
Zinc transport via ABC system | ATP [cytosol] + H2O [cytosol] + Zinc [extracellular space] → ADP [cytosol] + H+ [cytosol] + Phosphate [cytosol] + Zinc [cytosol] | several | 3.6.3.5 | WP_092543194.1 and WP_092547268.1 and WP_092547272.1 | -
Cobalt transport via ABC system | ATP [cytosol] + H2O [cytosol] + Co2+ [extracellular space] → ADP [cytosol] + Co2+ [cytosol] + H+ [cytosol] + Phosphate [cytosol] | several | - | WP_092551272.1 and WP_092558073.1 | -
Cobalt (Co+2) transport via diffusion (extracellular to cytoplasm) | Co2+ [cytosol] ⇌ Co2+ [extracellular space] | several | - | WP_092550580.1 or WP_092554748.1 | -
Copper transport via ABC system | ATP [cytosol] + H2O [cytosol] + Cu2+ [extracellular space] → ADP [cytosol] + Cu2+ [cytosol] + H+ [cytosol] + Phosphate [cytosol] | several | 3.6.3.4 | WP_092557358.1 | -
Copper export via ATPase | ATP [cytosol] + Cu2+ [cytosol] + H2O [cytosol] → ADP [cytosol] + H+ [cytosol] + Phosphate [cytosol] + Cu2+ [extracellular space] | several | 3.6.3.4 | WP_092547795.1 or WP_092557358.1 | -
Formate transport in via proton symport | Formate [extracellular space] + H+ [extracellular space] → Formate [cytosol] + H+ [cytosol] | several | - | WP_092545578.1 | -
Formate transport via diffusion | Formate [cytosol] → Formate [extracellular space] | several | - | WP_092545578.1 | -

Genes: WP_092546942.1, WP_092543490.1, WP_092542239.1, WP_092554768.1, WP_092540440.1, WP_092541400.1, WP_092545324.1, WP_092545363.1, WP_092557523.1, WP_092547096.1, WP_092542379.1, WP_092542381.1, WP_092542383.1, WP_092556659.1, WP_092551272.1, WP_092558073.1, WP_092550580.1, WP_092554748.1, WP_092557358.1, WP_092547795.1, WP_092548566.1, WP_092548569.1, WP_092548572.1, WP_092551505.1, WP_092541515.1, WP_092548653.1, WP_092542148.1, WP_092542150.1, WP_092542152.1, WP_092545578.1, WP_092546192.1, WP_092555108.1, WP_092555269.1, WP_092558529.1, WP_092554506.1, WP_092557497.1, WP_092545235.1, WP_092545236.1, WP_092557104.1, WP_092546260.1, WP_092553789.1, WP_092553792.1, WP_092553798.1, WP_092556068.1, WP_092541402.1, WP_092554528.1, WP_092555451.1, WP_092553104.1, WP_092556030.1, WP_092556032.1, WP_092556034.1, WP_092540513.1, WP_092540515.1, WP_092555461.1, WP_092545572.1, WP_092545573.1, WP_092545574.1, WP_092551757.1, WP_092542302.1, WP_092544260.1, WP_092545281.1, WP_092541838.1, WP_092541840.1, WP_092541842.1, WP_092541844.1, WP_092541846.1, WP_092540495.1, WP_092540497.1, WP_092540499.1, WP_092548084.1, WP_092552210.1, WP_092549999.1, WP_092543917.1, WP_092555535.1, WP_092551896.1, WP_092541298.1, WP_092541300.1, WP_092556521.1, WP_092556523.1, WP_092542467.1, WP_092545835.1, WP_092545836.1, WP_092545838.1, WP_092540407.1, WP_092540409.1, WP_092540411.1, WP_092540413.1, WP_092543057.1, WP_092558618.1, WP_092545740.1, WP_092545741.1, WP_092545742.1, WP_092551785.1, WP_092545610.1, WP_092540932.1, WP_092543055.1, WP_092557218.1, WP_092545848.1, WP_092545849.1, WP_092545851.1, WP_092543194.1, WP_092547268.1, WP_092547272.1